Clusters of the STRING functional association network
Organism: Azospirillum brasilense

Tetrahydrofolate biosynthetic process: folC, AIB10576.1, AIB10579.1, folP, folA
Thiamine metabolic process: adk, thiE2, thiL, thiE1, thiC, thiD
2-deoxyribonucleotide metabolic process, and Flavoprotein: AIB10462.1, dut, coaBC, tmk, thyX
NADP metabolic process, and NAD biosynthetic process: AIB10547.1, npdA, AIB10801.1, nadD, nadE, ppnK, AIB11498.1, pntB2, pntAB2, pntAA2, pntB1, pntAB1, pntAA1
Nicotinamide nucleotide metabolic process: npdA, AIB10801.1, nadD, nadE, ppnK
Ribosome: rpmI, rplT, rpmH, rpsP, rplS, rpmA, rplU, AIB11013.1, nusG, rplK, rplA, rplJ, rplL, rpoB, rpoC, rpsL, rpsG, rpsJ, rplC, rplD, rplW, rplB, rpsS, rplV, rpsC, rplP, rpmC, rpsQ, rplN, rplX, rplE, rpsN, AIB11135.1, rplF, rplR, AIB11138.1, rpmD, rplO, rpmE, efp, rpmF, rplI, rpsR, rpsF, rpsI, rplM, rpsB, rplQ, rpoA, rpsK, rpsM, rpsU, rpmJ, rpsD, rpsO, rpsT
NADPH regeneration: pntB2, pntAB2, pntAA2, pntB1, pntAB1, pntAA1
Ribosome: rpmI, rplT, rpmH, rpsP, rplS, rpmA, rplU, AIB11013.1, rplA, rplJ, rpsL, rpsJ, rplC, rplD, rplW, rplB, rpsS, rplV, rpsC, rplP, rpmC, rpsQ, rplN, rplX, rplE, rpsN, AIB11135.1, rplF, rplR, AIB11138.1, rpmD, rplO, rpmE, efp, rpmF, rplI, rpsR, rpsF, rpsI, rplM, rpsB, rplQ, rpsK, rpsM, rpsU, rpmJ, rpsD, rpsO, rpsT
Mixed, incl. Proline biosynthesis, and Metalloendopeptidase activity: AIB10493.1, AIB10494.1, pip, rppH, AIB10836.1, ctpA, AIB10838.1, proA, AIB10844.1, AIB10845.1, AIB10846.1, proB, proC
Mixed, incl. Divergent polysaccharide deacetylase, and Sulfite exporter TauE/SafE: rppH, AIB10836.1, ctpA, AIB10838.1, AIB10844.1, AIB10845.1, AIB10846.1
Proline biosynthesis, and Staphylococcal nuclease homologue: AIB10493.1, AIB10494.1, pip, proA, proB, proC
Ribosome: rpsP, rplS, rpmA, rplU, rplA, rplJ, rpsL, rpsJ, rplC, rplD, rplW, rplB, rpsS, rplV, rpsC, rplP, rpmC, rpsQ, rplN, rplX, rplE, rpsN, AIB11135.1, rplF, rplR, AIB11138.1, rpmD, rplO, rplI, rpsR, rpsF, rpsI, rplM, rpsB, rplQ, rpsK, rpsM, rpmJ, rpsD, rpsO
Mixed, incl. RNA modification, and Ribosome biogenesis: AIB10483.1, rlmN, AIB10517.1, AIB10518.1, AIB10557.1, AIB10558.1, AIB10559.1, AIB10560.1, AIB10561.1, cmk, rluE, ampD, AIB10976.1, AIB10977.1, AIB10978.1, fieF, AIB11494.1, engA, AIB12271.1, anmK, AIB12370.1, AIB12372.1, AIB12516.1, rluB, AIB12518.1, tadA, rsmB, tsaD, AIB13142.1, ddpX, AIB13144.1, rimI, AIB13147.1, AIB13148.1, AIB13149.1, miaB, AIB13151.1, ybeY, AIB13153.1, cutE, trmB
Mixed, incl. RNA modification, and Ribosome biogenesis: AIB10483.1, rlmN, AIB10517.1, AIB10518.1, cmk, rluE, fieF, engA, AIB12370.1, AIB12372.1, AIB12516.1, rluB, AIB12518.1, tadA, rsmB, AIB13147.1, AIB13148.1, AIB13149.1, miaB, AIB13151.1, ybeY, AIB13153.1, cutE, trmB
Mixed, incl. tRNA methylation, and NusB family: AIB10483.1, rlmN, AIB10517.1, AIB10518.1, rsmB, AIB13147.1, AIB13148.1, AIB13149.1, miaB, AIB13151.1, ybeY, AIB13153.1, cutE, trmB
Mixed, incl. Alkylthioltransferase activity, and Phosphate acyltransferases: AIB13148.1, AIB13149.1, miaB, AIB13151.1, ybeY, cutE
Ribosome: rpsP, rplA, rplJ, rpsL, rpsJ, rplC, rplD, rplW, rplB, rpsS, rplV, rpsC, rplP, rpmC, rpsQ, rplN, rplX, rplE, rpsN, AIB11135.1, rplF, rplR, AIB11138.1, rpmD, rplO, rpsI, rplM, rpsB, rplQ, rpsK, rpsM, rpsD, rpsO
tRNA methylation, and NusB family: rlmN, AIB10517.1, AIB10518.1, rsmB, trmB
Mixed, incl. Adenosine to inosine editing, and rRNA pseudouridine synthesis: fieF, AIB12516.1, rluB, AIB12518.1, tadA
rRNA-binding: rplC, rplD, rplW, rplB, rpsS, rplV, rpsC, rplP, rpmC, rpsQ, rplN, rplX, rplE, rpsN, AIB11135.1, rplF, rplR, rplO, rplQ, rpsK, rpsM, rpsD
Mixed, incl. tRNA threonylcarbamoyladenosine modification, and Peptidoglycan turnover: AIB10557.1, AIB10558.1, AIB10559.1, AIB10560.1, AIB10561.1, ampD, AIB10976.1, AIB10977.1, AIB10978.1, AIB11494.1, AIB12271.1, anmK, tsaD, AIB13142.1, ddpX, AIB13144.1, rimI
rRNA-binding: rplD, rplW, rpsS, rplV, rpsC, rpmC, rpsQ, rplN, rplX, rplE, rpsN, AIB11135.1, rplR, rpsK, rpsM, rpsD
Mixed, incl. tRNA threonylcarbamoyladenosine modification, and MobA-like NTP transferase domain: AIB10557.1, AIB10558.1, AIB10559.1, AIB10560.1, AIB10561.1, AIB12271.1, tsaD, AIB13144.1
rRNA binding: rplW, rpsS, rplV, rpsC, rpmC, rpsQ, rplN, rplX, rplE, AIB11135.1, rplR
Mixed, incl. Aminoglycan catabolic process, and Regulation of translational elongation: ampD, AIB10976.1, AIB10977.1, AIB10978.1, AIB11494.1, anmK
Mixed, incl. Structural constituent of chromatin, and Antiporter activity: cspA1, mscL, ihfB, AIB10658.1, AIB10659.1, AIB10660.1, AIB10693.1, AIB11271.1, AIB11394.1, ihfA, AIB11565.1, trkD-2, AIB11719.1, hupA, AIB11721.1, hupB, AIB12037.1, AIB12107.1, AIB12145.1, nhaA
Mixed, incl. Structural constituent of chromatin, and D-amino acid catabolic process: cspA1, ihfB, AIB10658.1, AIB10659.1, AIB10660.1, ihfA, hupB
Antiporter activity, and Mechanosensitive ion channel activity: mscL, AIB11271.1, AIB11394.1, AIB11565.1, AIB12145.1, nhaA
Oxidative phosphorylation, and Cytochrome c: AIB10566.1, cycM, AIB10853.1, AIB10871.1, AIB10888.1, coxB, coxA2, coxE, coxG, coxC, AIB11293.1, AIB11294.1, AIB11295.1, AIB11298.1, AIB11912.1, AIB11913.1, AIB11914.1, AIB11999.1, AIB12000.1, tagA, AIB12002.1, mce, AIB12004.1, coaX, nuoN, nuoM, nuoL, nuoK, nuoJ, nuoI, nuoH, nuoG, nuoF, nuoE, nuoD, nuoC, nuoB, nuoA, fdxN, AIB12373.1, AIB12425.1, AIB12426.1, AIB12572.1, AIB12593.1, ctaA
Oxidative phosphorylation, and Cytochrome c: cycM, AIB10853.1, AIB10871.1, AIB10888.1, coxB, coxA2, coxE, coxG, coxC, AIB11293.1, AIB11294.1, AIB11295.1, AIB11298.1, AIB11999.1, AIB12000.1, tagA, AIB12002.1, mce, AIB12004.1, coaX, nuoN, nuoM, nuoL, nuoK, nuoJ, nuoI, nuoH, nuoG, nuoF, nuoE, nuoD, nuoC, nuoB, nuoA, fdxN, AIB12373.1, AIB12425.1, AIB12426.1, AIB12572.1, ctaA
Mixed, incl. Oxidoreduction-driven active transmembrane transporter activity, and Peptidase M16 inactive domain: cycM, AIB10853.1, AIB10871.1, coxB, coxA2, coxC, AIB11298.1, AIB11999.1, AIB12000.1, tagA, AIB12002.1, mce, AIB12004.1, coaX, nuoN, nuoM, nuoL, nuoK, nuoJ, nuoI, nuoH, nuoG, nuoF, nuoE, nuoD, nuoC, nuoB, nuoA, fdxN, AIB12425.1, AIB12426.1, AIB12572.1
Oxidoreduction-driven active transmembrane transporter activity, and Peptidase M16 inactive domain: cycM, AIB10871.1, coxB, coxA2, coxC, AIB11298.1, nuoN, nuoM, nuoL, nuoK, nuoJ, nuoI, nuoH, nuoG, nuoF, nuoE, nuoD, nuoC, nuoB, nuoA, fdxN, AIB12425.1, AIB12426.1, AIB12572.1
Oxidoreductase activity, acting on NAD(P)H, quinone or similar compound as acceptor, and Cytochrome-c oxidase activity: coxB, coxA2, coxC, AIB11298.1, nuoN, nuoM, nuoL, nuoK, nuoJ, nuoI, nuoH, nuoG, nuoF, nuoE, nuoD, nuoC, nuoB, nuoA, fdxN
NADH dehydrogenase (quinone) activity: nuoN, nuoM, nuoL, nuoK, nuoJ, nuoI, nuoG, nuoF, nuoE, nuoD, nuoC, nuoB, nuoA
Cytochrome-c oxidase activity, and Insulinase (Peptidase family M16): coxB, coxA2, coxC, AIB11298.1, nuoH
Peptidase M16 inactive domain, and Oxidoreductase activity, acting on diphenols and related substances as donors: cycM, AIB10871.1, AIB12425.1, AIB12426.1, AIB12572.1
Mixed, incl. Glyoxalase-like domain, and Coenzyme A biosynthesis: tagA, AIB12002.1, mce, AIB12004.1, coaX
Heme biosynthesis, and Signal-anchor: coxE, coxG, AIB11294.1, AIB12373.1, ctaA
Mixed, incl. Heme binding, and 4Fe-4S binding domain: cytN, cytO, cytQ, cytP, fixG1, fixH, fixI, AIB10589.1, AIB10612.1, fixG2, AIB11440.1, AIB11462.1, AIB11463.1, AIB11958.1, AIB12083.1, AIB12105.1, AIB12106.1, AIB12239.1, AIB12434.1, AIB12435.1, AIB12436.1, AIB12437.1, AIB12438.1, torC, ccp, AIB12971.1
Mixed, incl. 4Fe-4S binding domain, and Polyphosphate kinase activity: cytN, cytO, cytQ, cytP, fixG1, fixH, fixI, AIB10612.1, fixG2, AIB11462.1, AIB11463.1, AIB11958.1, AIB12083.1, AIB12105.1, AIB12106.1, ccp
